Tetrahydrobiopterin metabolism in Staphylococcus intermedius NCTC 11048
Subsystem of AGORA2 Staphylococcus intermedius NCTC 11048, a genome-scale metabolic model of Staphylococcus intermedius NCTC 11048, version 2.01. It holds 3 reactions and 4 genes.

- 6,7-dihydrobiopterin + H+ + NADH -> NAD+ + 5,6,7,8-tetrahydrobiopterin in the cytosol. 6, 7-Dihydropteridine Reductase (EC 1.5.1.34), encoded by SINT_RS00410 or SINT_RS01865. MetaNetX MNXR97436.
- GTP + H2O -> 7,8-dihydroneopterin 3-triphosphate(4-) + Formate + H+ in the cytosol. GTP Cyclohydrolase I (EC 3.5.4.16), encoded by SINT_RS05130 or SINT_RS10360. Rhea 17476; KEGG R00424; MetaNetX MNXR100453.
- 6,7-dihydrobiopterin + H+ + NADPH -> NADP+ + 5,6,7,8-tetrahydrobiopterin in the cytosol. NADPH:6, 7-Dihydropteridine Oxidoreductase Ec:1.5.1.34, encoded by SINT_RS00410 or SINT_RS01865. MetaNetX MNXR105334.